A KEGG organism pathway
Organism: Mycobacterium simiae (Prokaryotes > Bacteria > Actinomycetota > Mycobacterium)
Derived from the reference map by orthology, which does not show that the pathway is active here.

[Reactions]
  Formamide => Ammonia. Formamide + H2O <=> Formate + Ammonia (R00524, EC 3.5.1.49). Catalysed by formamidase: MSIM_09890.
  alpha-Aminopropiononitrile => Alanine. alpha-Aminopropiononitrile + 2 H2O <=> Alanine + Ammonia (R03542, EC 3.5.5.1). Catalysed by nitrilase: MSIM_20980.
  gamma-Amino-gamma-cyanobutanoate => Glutamate. gamma-Amino-gamma-cyanobutanoate + 2 H2O <=> Glutamate + Ammonia (R01887, EC 3.5.5.1). Catalysed by nitrilase: MSIM_20980.
  L-Asparagine => L-Aspartate. L-Asparagine + H2O <=> L-Aspartate + Ammonia (R00485, EC 3.5.1.1). Catalysed by L-asparaginase: ansA (MSIM_01440).
  3-Cyano-L-alanine => gamma-Glutamyl-beta-cyanoalanine. 3-Cyano-L-alanine + L-Glutamate <=> gamma-Glutamyl-beta-cyanoalanine + H2O (R03970, EC 2.3.2.2). Catalysed by gamma-glutamyltranspeptidase / glutathione hydrolase: ggtA (MSIM_30410).
  3-Aminopropiononitrile => gamma-Glutamyl-beta-aminopropiononitrile. 3-Aminopropiononitrile + L-Glutamate <=> gamma-Glutamyl-beta-aminopropiononitrile + H2O (R03971, EC 2.3.2.2). Catalysed by gamma-glutamyltranspeptidase / glutathione hydrolase: ggtA.
  Dhurrin => (S)-4-Hydroxymandelonitrile. Dhurrin + H2O <=> (S)-4-Hydroxymandelonitrile + beta-D-Glucose (R10035, EC 3.2.1.21). Catalysed by beta-glucosidase: bglS (MSIM_21050).
  Glycine <=> L-Serine. 5,10-Methylenetetrahydrofolate + Glycine + H2O <=> Tetrahydrofolate + L-Serine (R00945, EC 2.1.2.1). Catalysed by glycine hydroxymethyltransferase: glyA1 (MSIM_37280).
  Prunasin => Mandelonitrile. Prunasin + H2O <=> Mandelonitrile + D-Glucose (R02558, EC 3.2.1.21). Catalysed by beta-glucosidase: bglS.
  Amygdalin => Prunasin. Prunasin + D-Glucose <=> Amygdalin + H2O (R02985, EC 3.2.1.21). Catalysed by beta-glucosidase: bglS.
  Lotaustralin => (2R)-2-Hydroxy-2-methylbutanenitrile. Lotaustralin + H2O <=> (2R)-2-Hydroxy-2-methylbutanenitrile + beta-D-Glucose (R10039, EC 3.2.1.21). Catalysed by beta-glucosidase: bglS.
  Linamarin => Acetone cyanohydrin. Linamarin + H2O <=> Acetone cyanohydrin + beta-D-Glucose (R10040, EC 3.2.1.21). Catalysed by beta-glucosidase: bglS.

This pathway is Cyanoamino acid metabolism - Mycobacterium simiae.
KEGG pathway msim00460
Class: Metabolism > Metabolism of other amino acids
